One subsystem of KBase model GCF_000015825.1, a genome-scale metabolic model of Methanoculleus marisnigri JR1: 6 reactions and 4 genes.
The model file names no subsystems; reactions are grouped by the subsystem or pathway that their identifiers have in BiGG, VMH, KEGG or MetaCyc, so a group may be only a fragment of its pathway.

1. Maltose alpha-D-glucosylmutase, EC 5.4.99.16
   Maltose <-> TRHL  (cytosol)
   Genes: MEMAR_RS05845 and MEMAR_RS08650
   KEGG R06218

2. Amylomaltase (maltotriose), EC 2.4.1.25, 2.4.1.8, 3.2.1.20
   Maltose + Amylotriose <-> D-Glucose + Maltotetraose  (cytosol)
   Genes: malQ and malQ

3. Amylomaltase (maltotetraose), EC 2.4.1.25, 2.4.1.8, 3.2.1.20
   Maltose + Maltotetraose <-> D-Glucose + Maltopentaose  (cytosol)
   Genes: malQ and malQ

4. Amylomaltase (maltopentaose), EC 2.4.1.25, 2.4.1.8, 3.2.1.20
   Maltose + Maltopentaose <-> D-Glucose + Maltohexaose  (cytosol)
   Genes: malQ and malQ

5. alpha,alpha-Trehalose-6-phosphate phosphoglucohydrolase, EC 3.2.1.122, 3.2.1.93
   D-Glucose + D-glucose-6-phosphate -> H2O + Trehalose 6-phosphate  (cytosol)
   KEGG R06113

6. Trehalose-6-phosphate phosphohydrolase, EC 3.1.3.12
   H2O + Trehalose 6-phosphate -> Phosphate + TRHL  (cytosol)
   Genes: MEMAR_RS10940
   KEGG R06228

Subsystem: Starch and sucrose metabolism